2016505.3 (emmamglass/ProbioticsAndWomensHealth), a genome-scale metabolic model of Parenemella sanctibonifatiensis: subsystems with one or two reactions
The model file names no subsystems; reactions are grouped by the subsystem or pathway that their identifiers have in BiGG, VMH, KEGG or MetaCyc, so a group may be only a fragment of its pathway.
The model names genes by KEGG entries, such as mhd:Marky_1547. These are probably homologs, not this organism's own genes.

Phenylpropanoid biosynthesis
- 5-Hydroxyferuloyl-CoA + S-Adenosyl-L-methionine <=> Sinapoyl-CoA + S-Adenosyl-homocysteine + H+ in the cytosol. S-Adenosyl-L-Methionine:Caffeoyl-Coa 3-O-Methyltransferase (EC 2.1.1.104), encoded by mhd:Marky_1547.
- beta-D-Glucosyl-2-coumarinate + H2O <=> 2-Coumarinate + beta-D-Glucose in the cytosol. Beta-D-Glucosyl-2-Coumarinate Glucohydrolase (EC 3.2.1.21), encoded by noa:BKM31_32915 or now:GBF35_11770 or lxy:O159_27230.

L-idonate degradation
- NADP + L-Idonate <=> NADPH + 5-Dehydrogluconate + H+ in the cytosol. L-Idonate:NADP oxidoreductase (EC 1.1.1.128, 1.1.1.264), encoded by prv:G7070_11035.

N-Glycan biosynthesis
- GDP-mannose + Dolichyl phosphate + H+ <=> Dolichyl phosphate D-mannose + GDP in the cytosol. GDPmannose:dolichyl-phosphate O-beta-D-mannosyltransferase (EC 2.4.1.83), encoded by arp:NIES39_N00240 or mko:MKLM6_1424 or prl:BCB70_02720 or pbu:L21SP3_00693 or merd:EB233_04475.

Ether lipid metabolism
- Plasmenylethanolamine + H2O <=> Aminoethanol + 2-Acyl-1-(1-alkenyl)-sn-glycero-3-phosphate + H+ in the cytosol. R07385 (EC 3.1.4.4), encoded by tbd:Tbd_1474 or dex:HWD60_04795.

molybdenum cofactor biosynthesis
- Molybdopterin + ATP <=> 5'-O-{[({[(5aR,8R,9aR)-2-amino-4-oxo-6-sulfanyl-7-sulfido-3,5,5a,8,9a,10-hexahydro-4H-pyrano[3,2-g]pteridin-8-yl]methoxy}phosphinato)oxy]phosphinato}adenosine + PPi in the cytosol. ATP:molybdopterin adenylyltransferase (EC 2.7.7.75), encoded by rpne:NCTC8284_03738.
- Molybdate + 5'-O-{[({[(5aR,8R,9aR)-2-amino-4-oxo-6-sulfanyl-7-sulfido-3,5,5a,8,9a,10-hexahydro-4H-pyrano[3,2-g]pteridin-8-yl]methoxy}phosphinato)oxy]phosphinato}adenosine + H+ <=> Mo-molybdopterin + H2O + AMP in the cytosol. Adenylyl-Molybdopterin:Molybdate Molybdate Transferase (Amp-Forming) (EC 2.10.1.1), encoded by mik:FOE78_20755 or lxl:KDY119_02433 or iva:Isova_2221 or tes:BW730_11485 or aai:AARI_04680.

Steroid hormone biosynthesis
- Estrone 3-sulfate + H2O => Estrone + Sulfate + H+ in the cytosol. Estrone 3-sulfate sulfohydrolase (EC 3.1.6.1, 3.1.6.2), encoded by mik:FOE78_09710 or vir:X953_15095 or hrr:HZS55_14625.

superpathway of cytosolic glycolysis (plants), pyruvate dehydrogenase and TCA cycle
- NAD + CoA + 2-Oxoglutarate <=> NADH + CO2 + Succinyl-CoA in the cytosol. 2-Oxoglutarate dehydrogenase complex (EC 1.2.1.M9, 1.2.4.2, 1.8.1.4), encoded by mph:MLP_42230 or mph:MLP_30780 or swi:Swit_5151 or mvq:MYVA_0630 or prv:G7070_16000 or psee:FRP1_07285 or dru:Desru_3401.

lactose degradation II
- 3-Ketolactose + H2O <=> 3-Keto-beta-D-galactose + beta-D-Glucose in the cytosol. 3-Ketolactose Hydrolase (EC 3.2.1.23), encoded by pms:KNP414_06207 or ttj:TTHB032 or srw:TUE45_06777.

enterobacterial common antigen biosynthesis
- Undecaprenylphosphate + UDP-N-acetylglucosamine <=> UMP + Undecaprenyl diphospho N-acetyl-glucosamine in the cytosol. Udp-N-Acetyl-D-Glucosamine:Undecaprenyl-Phosphate N-Acetyl-D-Glucosamine Phosphotransferase (EC 2.7.8.33), encoded by gur:Gura_3046 or mph:MLP_30230.

pyruvate fermentation to acetate and lactate I
- NAD + CoA + Pyruvate <=> NADH + CO2 + Acetyl-CoA in the cytosol. Pyruvate Dehydrogenase (EC 1.2.1.-, 1.2.1.M10, 1.2.4.1), encoded by mph:MLP_04340 or nge:Natgr_3240 or mph:MLP_04350 or swi:Swit_5151 or mvq:MYVA_0630 or prv:G7070_16000 or azz:DEW08_25810 or tez:BKM78_06535 or psee:FRP1_07285 or ars:ADJ73_14090 or dru:Desru_3401.

C5-Branched dibasic acid metabolism
- Itaconate + ATP + CoA <=> Itaconyl-CoA + ADP + Phosphate in the cytosol. Itaconate--CoA ligase (ADP-forming) (EC 6.2.1.5), encoded by pei:H9L10_01935 or micg:GJV80_22615.

Styrene degradation
- Acetate + Lactoyl-CoA <=> Acetyl-CoA + L-Lactate in the cytosol. rxn03798 (EC 2.8.3.1), encoded by tep:TepRe1_1826 or rav:AAT18_03110.
- Acrylamide + H2O => Acrylate + NH3 in the cytosol. Acrylamidase (EC 3.5.1.4), encoded by bcv:Bcav_3669 or lagg:B0E33_10030 or vei:Veis_0353.

glycerol degradation V
- Glycerone + Phosphoenolpyruvate => Pyruvate + Glycerone-phosphate in the cytosol. Phosphoenolpyruvate:glycerone phosphotransferase (EC 2.7.1.121), encoded by aua:M673_19535 or kqi:F1D05_18035 or orz:FNH13_12485.

Biosynthesis of type II polyketide backbone
- 3,5,7,9,11,13,15-Heptaoxo-hexadecanoyl-[acp] <=> 7,9,12-Octaketide intermediate 1 in the cytosol. R09259, encoded by sco:SCO5089.

Phosphonate and phosphinate metabolism
- Fosfonet + H2O => Phosphate + Acetate + H+ in the cytosol. Phosphonoacetate phosphonohydrolase (EC 3.11.1.2), encoded by bos:BSY19_940.

Steroid degradation
- 3-HSA + O2 + FMNH2 => 3,4-Dihydroxy-9,10-secoandrosta-1,3,5(10)-triene-9,17-dione + H2O + FMN in the cytosol. 3-Hydroxy-9,10-Secoandrosta-1,3,5(10)-Triene-9,17-Dione,Fmnh2:Oxygen Oxidoreductase (EC 1.14.14.12), encoded by afs:AFR_42485 or psee:FRP1_14795.

Penicillin and cephalosporin biosynthesis
- Cephalosporin C + H2O <=> Deacetylcephalosporin C + Acetate + H+ in the cytosol. Cephalosporin-C acetylhdrolase (EC 3.1.1.41), encoded by paeh:H70357_13980 or sbh:SBI_09795.

Glycosphingolipid biosynthesis - ganglio series
- GM2 + H2O <=> N-Acetyl-beta-D-galactosamine + GM3 in the cytosol. N-Acetyl-D-galactosaminyl-(N-acetylneuraminyl)-D-galactosyl-D- glucosylceramide N-acetylhexosaminohydrolase (EC 3.2.1.52), encoded by micg:GJV80_20980.

Caprolactam degradation
- Cyclohexanone + NADH + H+ <=> Hexalin + NAD in the cytosol. cyclohexanol:NAD+ oxidoreductase (EC 1.1.1.245, 1.1.1.90), encoded by ag:BAC80215.
- 2-Oxepanone + H2O => 6-Hydroxyhexanoate + H+ in the cytosol. epsilon-Caprolactone lactonohydrolase (EC 3.1.1.-, 3.1.1.17), encoded by lmoi:VV02_16325.

Geraniol degradation
- (R)-(+)-Citronellal + H2O + NAD <=> Citronellate + NADH + 2 H+ in the cytosol. rxn07876 (EC 1.2.1.-), encoded by mhas:MHAS_03071.
- (S)-(-)-Citronellal + H2O + NAD <=> NADH + 2 H+ + Citronellate in the cytosol. rxn07885 (EC 1.2.1.-), encoded by mhas:MHAS_03071.

Aminoacyl-tRNA biosynthesis
- Glu-tRNA(Gln) + H2O + ATP + L-Glutamine <=> Gln-tRNA(Gln) + ADP + Phosphate + L-Glutamate + H+ in the cytosol. Glu-Trna(Gln):L-Glutamine Amido-Ligase(Adp-Forming) (EC 6.3.5.7), encoded by mph:MLP_29440 or mik:FOE78_14585 or mik:FOE78_14580.
- Asn-tRNA(Asn) + ADP + Phosphate + L-Glutamate + 2 H+ <=> Asp-tRNA(Asn) + H2O + ATP + L-Glutamine in the cytosol. Asp-tRNA(Asn):L-glutamine amido-ligase (ADP-forming) (EC 6.3.5.6), encoded by mph:MLP_29440 or mik:FOE78_14585 or mik:FOE78_14580.

Naphthalene degradation
- (2-Naphthyl)methanol + NAD <=> 2-Naphthaldehyde + NADH + H+ in the cytosol. Alcohol:Nad+ Oxidoreductase (EC 1.1.1.1), encoded by sai:Saci_2126 or bxe:Bxe_B2357 or spun:BFF78_37760.
- 1-Naphthalenemethanol + NAD <=> 1-Naphthaldehyde + NADH + H+ in the cytosol. 1-Hydroxymethylnaphthalene:Nad+ Oxidoreductase (EC 1.1.1.1), encoded by sai:Saci_2126 or bxe:Bxe_B2357 or spun:BFF78_37760.

Retinol metabolism
- Retinol + NAD <=> Retinal + NADH + H+ in the cytosol. Retinol Dehydrogenase (EC 1.1.1.1, 1.1.1.105), encoded by sai:Saci_2126 or bxe:Bxe_B2357 or axe:P40_21605 or spun:BFF78_37760.

D-Alanine metabolism
- L-Alanine <=> D-Alanine in the cytosol. ALAR (EC 5.1.1.1), encoded by aar:Acear_1427 or rrs:RoseRS_2559 or ars:ADJ73_08395.
- 2 D-Alanine + ATP => ADP + Phosphate + H+ + Ala-Ala in the cytosol. ALAALAr (EC 6.3.2.4), encoded by rain:Rai3103_15630 or rain:Rai3103_06055.

beta-alanine biosynthesis II
- ATP + CoA + Propionate => PPi + AMP + H+ + Propionyl-CoA in the cytosol. Propionate--Coa Ligase (EC 6.2.1.1, 6.2.1.17), encoded by mik:FOE78_03555.

methanol oxidation to carbon dioxide
- (1S,2R,3R,4S,5S,6R)-2,3,4,5,6-pentahydroxycyclohexyl 2-{[N-acetyl-S-(hydroxymethyl)-L-cysteinyl]amino}-2-deoxy-alpha-D-glucopyranoside + NAD <=> S-Formylmycothiol + NADH + H+ in the cytosol. S-(Hydroxymethyl)Mycothiol:Nad+ Oxidoreductase (EC 1.1.1.306), encoded by bfa:Bfae_21860 or prv:G7070_05230.

4-hydroxyphenylacetate degradation
- 4-Hydroxy-2-ketopimelate <=> Pyruvate + 4-Oxobutanoate in the cytosol. 4-Hydroxy-2-Oxo-Heptandioate Succinate Semialdehyde-Lyase (Pyruvate-Forming) (EC 4.1.2.-, 4.1.2.52), encoded by mph:MLP_14350.

gallate degradation II
- Gallate + O2 => 2-Pyrone-4,6-dicarboxylate + H2O + H+ in the cytosol. Gallate:oxygen 3,4-oxidoreductase (decyclizing) (EC 1.13.11.3), encoded by rag:B739_1836.

Arachidonic acid metabolism
- 15(S)-HPETE + 2 GSH => Oxidized glutathione + 15(S)-HETE + H2O in the cytosol. Glutathione: 15-HPETE oxidoreductase (EC 1.11.1.9), encoded by eke:EK0264_18175.
- 5(S)-HPETE + 2 GSH => 5-HETE + H2O + Oxidized glutathione in the cytosol. Glutathione: 5-HPETE oxidoreductase (EC 1.11.1.9), encoded by eke:EK0264_18175.

cyanate degradation
- H+ + H2CO3 <=> H2O + CO2 in the cytosol. Carbonic acid hydro-lyase (EC 4.2.1.1), encoded by rain:Rai3103_15370 or alg:AQULUS_11450.

Carbon fixation pathways in prokaryotes
- NADP + Propionyl-CoA <=> Acrylyl-CoA + NADPH + H+ in the cytosol. Propanoyl-Coa:Nadp+ 2-Oxidoreductase, Nucleus (EC 1.3.1.-, 1.3.1.84), encoded by pses:PSCI_5565.

Novobiocin biosynthesis
- Descarbamoylnovobiocin + Carbamoylphosphate <=> Novobiocin + Phosphate in the cytosol. rxn04588 (EC 2.1.3.12), encoded by ag:AAF67507.

unsaturated, even numbered fatty acid beta-oxidation
- 3-Hydroxybutanoyl-CoA <=> H2O + Crotonyl-CoA in the cytosol. Atech2 (EC 4.2.1.119, 4.2.1.17, 4.2.1.55), encoded by dex:HWD60_13890.

superpathway of seleno-compound metabolism
- O-Acetyl-L-serine + Selenide <=> Selenocysteine + Acetate in the cytosol. O3-Acetyl-L-serine acetate-lyase (adding hydrogen sulfide) (EC 2.5.1.47), encoded by mgg:MPLG2_2288.

Biosynthesis of type II polyketide products
- Plicamycin => 4'-keto-mithramycin + 2 H+ in the cytosol. R09354, encoded by ag:CAK50787.

Lysine degradation
- 5-Oxopentanoate + H2O + NAD <=> Glutarate + NADH + 2 H+ in the cytosol. glutarate-semialdehyde:NAD+ oxidoreductase (EC 1.2.1.20), encoded by mix:AB663_001786.

citrate lyase activation
- ATP + Dephospho-CoA <=> 2'-(5''-triphosphoribosyl)-3'-dephospho-CoA + Adenine in the cytosol. Atp:3'-Dephospho-Coa 5-Triphosphoribosyltransferase (EC 2.4.2.52, 2.7.8.25), encoded by auh:AWM75_07060.

rebeccamycin biosynthesis
- 1,11-dichloro-12-(beta-D-glucopyranosyl)-12,13-dihydro-5H-indolo[2,3-a]pyrrolo[3,4-c]carbazole-5,7(6H)-dione + H2O <=> Dichloroarcyriaflavin A + beta-D-Glucose in the cytosol. 4'-demethylrebeccamycin D-glucose-lyase (EC 4.3.3.5), encoded by ag:BAC10673.

Carotenoid biosynthesis
- FADH2 + (4E,6E,8E,10E,12E,14E,16E,18E,20E)-2,6,10,15,19,23-hexamethyltetracosa-2,4,6,8,10,12,14,16,18,20,22-undecaene => 4,4'-Diaponeurosporene + FAD in the cytosol. 4,4'-Diapophytoene:Fad Oxidoreductase (EC 1.3.8.2), encoded by mgg:MPLG2_2121.
- Dehydrosqualene => 4,4'-Diaponeurosporene + 6 H+ in the cytosol. 4,4'-Diapophytoene:Fad Oxidoreductase (EC 1.3.8.2), encoded by mgg:MPLG2_2121.

type IV lipoteichoic acid biosynthesis (S. pneumoniae)
- Choline [extracellular] <=> Choline [cytosol]. choline transport via diffusion (extracellular to periplasm), no gene assigned.

L-methionine biosynthesis IV (archaea)
- 3 H+ + H2S + L-Aspartate4-semialdehyde + 2 Reduced-ferredoxins <=> H2O + Homocysteine + 2 Oxidized-ferredoxins in the cytosol. rxn41427_c (EC 2.8.1.m), no gene assigned.

L-lysine biosynthesis I
- Pyruvate + L-Aspartate4-semialdehyde => Dihydrodipicolinate + 2 H2O + H+ in the cytosol. L-Aspartate-4-Semialdehyde Hydro-Lyase (Adding Pyruvate And Cyclizing) (EC 4.2.1.52), no gene assigned.

iron reduction and absorption
- 2 Fe2+ [extracellular] <=> 2 Fe2+ [cytosol]. RXN-9458.ce, no gene assigned.

nitrate reduction I (denitrification)
- Nitrite [extracellular] + Nitrate [extracellular] <=> Nitrite [cytosol] + Nitrate [cytosol]. Trans-Rxn0-239.Cp, no gene assigned.

nitrogen fixation I (ferredoxin)
- 16 H2O + 16 ATP + N2 + 8 Reduced-ferredoxins <=> 16 ADP + 16 Phosphate + 2 NH3 + 6 H+ + H2 + 8 Oxidized-ferredoxins in the cytosol. NITROGENASE-RXN (EC 1.18.6.1), no gene assigned.